One subsystem of EMBL GEMs Amycolatopsis jejuensis NRRL B 24427, a genome-scale metabolic model of Amycolatopsis jejuensis NRRL B 24427: 5 reactions and 3 genes.
The model file names no subsystems; reactions are grouped by the subsystem or pathway that their identifiers have in BiGG, VMH, KEGG or MetaCyc, so a group may be only a fragment of its pathway.

1. D-glucarate transport via proton symport, reversible
   D-Glucarate [extracellular space] + H+ [extracellular space] ⇌ D-Glucarate [cytosol] + H+ [cytosol]
   Genes: WP_033292393.1

2. 4-aminobutyrate/glutamate antiport
   4-Aminobutanoate [cytosol] + L-Glutamate [extracellular space] ⇌ L-Glutamate [cytosol] + 4-Aminobutanoate [extracellular space]
   Genes: WP_033292485.1

3. 3-hydroxycinnamic acid transport via proton symport, reversible
   3-hydroxycinnamic acid [extracellular space] + H+ [extracellular space] ⇌ 3-hydroxycinnamic acid [cytosol] + H+ [cytosol]
   Genes: WP_051791356.1

4. 3-(3-hydroxyphenyl)propionate transport via proton symport, reversible
   3-(3-hydroxy-phenyl)propionate [extracellular space] + H+ [extracellular space] ⇌ 3-(3-hydroxy-phenyl)propionate [cytosol] + H+ [cytosol]
   Genes: WP_051791356.1

5. 3-phenylpropionate transport via proton symport, reversible
   H+ [extracellular space] + Phenylpropanoate [extracellular space] ⇌ H+ [cytosol] + Phenylpropanoate [cytosol]

Subsystem: Putative Transporters